Metabolism of xenobiotics by cytochrome P450 in Tsukamurella asaccharolytica
Subsystem of 2592067.3 (emmamglass/ProbioticsAndWomensHealth), a genome-scale metabolic model of Tsukamurella asaccharolytica. It holds 20 reactions and 5 genes.
The model file names no subsystems; reactions are grouped by the subsystem or pathway that their identifiers have in BiGG, VMH, KEGG or MetaCyc, so a group may be only a fragment of its pathway.
Gene identifiers with a prefix, such as syh:Syncc8109_0991, appear to be sequence matches in KEGG and can belong to other species.

1. glutathione-S-transferase (rxn16246_c), EC 2.5.1.18
   GSH + 2,3-Epoxyaflatoxin B1 ⇌ Aflatoxin B1exo-8,9-epoxide-GSH  (cytosol)
   Genes: syh:Syncc8109_0991

2. 1,1-Dichloroethylene-Epoxide:Glutathione S-(Chloroepoxyethyl)Transferase [2-(S-Glutathionyl)Acetyl-Chloride-Forming] (rxn04895_c), EC 2.5.1.18
   2,2-Dichlorooxirane + GSH ⇌ 2-(S-Glutathionyl)acetyl chloride + Cl- + H+  (cytosol)
   Genes: syh:Syncc8109_0991

3. Trichloroethene:Glutathione S-(1,2-Dichlorovinyl)Transferase (rxn04903_c), EC 2.5.1.18
   TCE + GSH ⇌ DCVG + H+ + Cl-  (cytosol)
   Genes: syh:Syncc8109_0991

4. 2-(S-Glutathionyl)Acetyl-Chloride:Glutathione 2-(S-Glutathionyl)Acetyltransferase (rxn07181_c), EC 2.5.1.18
   GSH + 2-(S-Glutathionyl)acetyl chloride ⇌ 2-(S-Glutathionyl)acetyl glutathione + H+ + Cl-  (cytosol)
   Genes: syh:Syncc8109_0991

5. Chloroacetyl-Chloride:Glutathione S-Chloroacetyltransferase (rxn04896_c), EC 2.5.1.18
   Chloroacetyl chloride + GSH ⇌ S-(2-Chloroacetyl)glutathione + H+ + Cl-  (cytosol)
   Genes: syh:Syncc8109_0991

6. 1-Nitro-5-Hydroxy-6-Glutathionyl-5,6-Dihydronaphthalene Glutathione-Lyase (Epoxide-Forming) (rxn04832_c), EC 2.5.1.18
   1-Nitronaphthalene-5,6-oxide + GSH ⇌ 1-Nitro-5-hydroxy-6-glutathionyl-5,6-dihydronaphthalene  (cytosol)
   Genes: syh:Syncc8109_0991

7. 1-Nitro-7-Hydroxy-8-Glutathionyl-7,8-Dihydronaphthalene Glutathione-Lyase (Epoxide-Forming) (rxn04830_c), EC 2.5.1.18
   1-Nitronaphthalene-7,8-oxide + GSH ⇌ 1-Nitro-7-hydroxy-8-glutathionyl-7,8-dihydronaphthalene  (cytosol)
   Genes: syh:Syncc8109_0991

8. 2,3-Dihydro-2-S-Glutathionyl-3-Hydroxy Bromobenzene Glutathione-Lyase (Epoxide-Forming) (rxn04873_c), EC 2.5.1.18
   Bromobenzene-2,3-oxide + GSH ⇌ 2,3-Dihydro-2-S-glutathionyl-3-hydroxy bromobenzene  (cytosol)
   Genes: syh:Syncc8109_0991

9. 7,8-dihydro-7-hydroxy-8-S-glutathionyl-benzo[a]pyrene hydrolase (rxn15652_c), EC 2.5.1.18
   Benzo[a]pyrene-cis-7,8-dihydrodiol + GSH ⇌ 7,8-Dihydro-7-hydroxy-8-S-glutathionyl-benzo[a]pyrene + H2O  (cytosol)
   Genes: syh:Syncc8109_0991

10. (1S)-Hydroxy-(2S)-Glutathionyl-1,2-Dihydronaphthalene Glutathione-Lyase (Epoxide-Forming) (rxn04811_c), EC 2.5.1.18
   (1S,2R)-Naphthalene epoxide + GSH ⇌ (1S)-Hydroxy-(2S)-glutathionyl-1,2-dihydronaphthalene  (cytosol)
   Genes: syh:Syncc8109_0991

11. S-(2,2-Dichloro-1-Hydroxy)Ethyl-Glutathione 2,2-Dichloroacetaldehyde-Lyase (Glutathione-Forming) (rxn04894_c), EC 2.5.1.18
   2,2-Dichloroacetaldehyde + GSH ⇌ S-(2,2-Dichloro-1-hydroxy)ethyl glutathione  (cytosol)
   Genes: syh:Syncc8109_0991

12. 4,5-Dihydro-4-Hydroxy-5-S-Glutathionyl-Benzo[A]Pyrene Glutathione-Lyase (Epoxide-Forming) (rxn04886_c), EC 2.5.1.18
   Benzo[a]pyrene-4,5-oxide + GSH ⇌ 4,5-Dihydro-4-hydroxy-5-S-glutathionyl-benzo[a]pyrene  (cytosol)
   Genes: syh:Syncc8109_0991

13. 2-Bromoacetaldehyde:Glutathione S-(Formylmethyl)Transferase (rxn31883_c), EC 2.5.1.18
   2-Bromoacetaldehyde + GSH ⇌ HBr + S-(Formylmethyl)glutathione + H+  (cytosol)
   Genes: syh:Syncc8109_0991

14. 1,2-Dibromoethane:Glutathione Ethylenetransferase (rxn32152_c), EC 2.5.1.18
   1,2-Dibromoethane + GSH ⇌ Glutathione episulfonium ion + H+ + 2 HBr  (cytosol)
   Genes: syh:Syncc8109_0991

15. (1R)-Glutathionyl-(2R)-Hydroxy-1,2-Dihydronaphthalene Glutathione-Lyase (Epoxide-Forming) (rxn04810_c), EC 2.5.1.18
   GSH + (1S,2R)-Naphthalene epoxide ⇌ (1R)-Glutathionyl-(2R)-hydroxy-1,2-dihydronaphthalene  (cytosol)
   Genes: syh:Syncc8109_0991

16. 3,4-Dihydro-3-Hydroxy-4-S-Glutathionyl Bromobenzene Glutathione-Lyase (Epoxide-Forming) (rxn04872_c), EC 2.5.1.18
   Bromobenzene-3,4-oxide + GSH ⇌ 3,4-Dihydro-3-hydroxy-4-S-glutathionyl bromobenzene  (cytosol)
   Genes: syh:Syncc8109_0991

17. 1-Nitro-5-Glutathionyl-6-Hydroxy-5,6-Dihydronaphthalene Glutathione-Lyase (Epoxide-Forming) (rxn04833_c), EC 2.5.1.18
   GSH + 1-Nitronaphthalene-5,6-oxide ⇌ 1-Nitro-5-glutathionyl-6-hydroxy-5,6-dihydronaphthalene  (cytosol)
   Genes: syh:Syncc8109_0991

18. (1R)-Hydroxy-(2R)-Glutathionyl-1,2-Dihydronaphthalene Glutathione-Lyase (Epoxide-Forming) (rxn04809_c), EC 2.5.1.18
   (1R,2S)-Naphthalene epoxide + GSH ⇌ (1R)-Hydroxy-(2R)-glutathionyl-1,2-dihydronaphthalene  (cytosol)
   Genes: syh:Syncc8109_0991

19. 1-Nitro-7-Glutathionyl-8-Hydroxy-7,8-Dihydronaphthalene Glutathione-Lyase (Epoxide-Forming) (rxn04831_c), EC 2.5.1.18
   GSH + 1-Nitronaphthalene-7,8-oxide ⇌ 1-Nitro-7-glutathionyl-8-hydroxy-7,8-dihydronaphthalene  (cytosol)
   Genes: syh:Syncc8109_0991

20. Trichloroethanol:NAD+ oxidoreductase (rxn32682_c), EC 1.1.1.1
   Chloral hydrate + NADH + H+ ⇌ Trichloroethanol + H2O + NAD  (cytosol)
   Genes: pca:Pcar_2506 or mdx:BTO20_12475 or lbj:LBJ_2359 or tpr:Tpau_3448